Oxidative phosphorylation in Vibrio aquimaris

Class: Energy metabolism. Proteins placed by automatic annotation (unreviewed entries).

Member: cytochrome-c oxidase (EC 7.1.1.9). Genes: FIV01_07445 (A0A5P9CIU1), ctaD (FIV01_17355, A0A5P9CPP4)
  4 Fe(II)-[cytochrome c] + O2 + 8 H(+)(in) = 4 Fe(III)-[cytochrome c] + 2 H2O + 4 H(+)(out) [RHEA:11436]
Other members. Genes: ccoP1 (FIV01_07460, A0A5P9CL41), FIV01_18290 (A0A5P9CQ67)
